Organism: Cucumis sativus L.
Source: MapMan bin assignment (PLAZA 5.0)

Genes assigned to this bin (1):
- CsaV3_3G043040

MapMan bin: RNA processing > mRNA silencing > transacting siRNA pathway > DRB4-DRB7.1 dsRNA-binding regulator complex > component DRB4
Identifier: 16.9.1.4.1
Parent bin: RNA processing > mRNA silencing > transacting siRNA pathway > DRB4-DRB7.1 dsRNA-binding regulator complex
